# Novobiocin biosynthesis - Pseudomonas rhizophila
KEGG pathway prhz00401
Organism: Pseudomonas rhizophila (Prokaryotes > Bacteria > other Gammaproteobacteria > Pseudomonas)
Genes are placed on KEGG's reference pathway by orthology. The organism may not use every step.
Class: Metabolism > Biosynthesis of other secondary metabolites

[Reactions]
- L-Tyrosine <=> 3-(4-Hydroxyphenyl)pyruvate. L-Tyrosine + 2-Oxoglutarate <=> 3-(4-Hydroxyphenyl)pyruvate + L-Glutamate (R00734, EC 2.6.1.1, 2.6.1.57, 2.6.1.9). Catalysed by aspartate aminotransferase: CRX69_12410; histidinol-phosphate aminotransferase: CRX69_08510, CRX69_12975; aromatic-amino-acid transaminase: CRX69_14320.
- Prephenate => 3-(4-Hydroxyphenyl)pyruvate. Prephenate + NAD+ <=> 3-(4-Hydroxyphenyl)pyruvate + CO2 + NADH + H+ (R01728, EC 1.3.1.12). Catalysed by cyclohexadieny/prephenate dehydrogenase / 3-phosphoshikimate 1-carboxyvinyltransferase: CRX69_12980.
